DNA replication - Fusobacterium animalis 7_1
KEGG pathway fne03030
Organism: Fusobacterium animalis 7_1 (Prokaryotes > Bacteria > Fusobacteriota > Fusobacterium)
Derived from the reference map by orthology, which does not show that the pathway is active here.
Class: Genetic Information Processing > Replication and repair

A complex network of interacting proteins and enzymes is required for DNA replication. Generally, DNA replication follows a multistep enzymatic pathway. At the DNA replication fork, a DNA helicase (DnaB or MCM complex) precedes the DNA synthetic machinery and unwinds the duplex parental DNA in cooperation with the SSB or RPA. On the leading strand, replication occurs continuously in a 5 to 3 direction, whereas on the lagging strand, DNA replication occurs discontinuously by synthesis and joining of short Okazaki fragments. In prokaryotes, the leading strand replication apparatus consists of a DNA polymerase (pol III core), a sliding clamp (beta), and a clamp loader (gamma delta complex). The DNA primase (DnaG) is needed to form RNA primers. Normally, during replication of the lagging-strand DNA template, an RNA primer is removed either by an RNase H or by the 5 to 3 exonuclease activity of DNA pol I, and the DNA ligase joins the Okazaki fragments. In eukaryotes, three DNA polymerases (alpha, delta, and epsilon) have been identified. DNA primase forms a permanent complex with DNA polymerase alpha. PCNA and RFC function as a clamp and a clamp loader. FEN 1 and RNase H1 remove the RNA from the Okazaki fragments and DNA ligase I joins the DNA.

Genes:
* FSDG_01381: DNA polymerase III, alpha subunit [K02337; EC 2.7.7.7]
* FSDG_00035: DNA polymerase III, alpha subunit, Gram-positive type [K03763; EC 2.7.7.7]
* FSDG_02032: DNA polymerase III, subunit gamma and tau [K02343; EC 2.7.7.7]
* FSDG_01616: hypothetical protein [K02341; EC 2.7.7.7]
* FSDG_00544: hypothetical protein [K02340; EC 2.7.7.7]
* FSDG_00670: DNA polymerase III, beta subunit [K02338; EC 2.7.7.7]
* FSDG_01013: DNA polymerase III, beta subunit [K02338; EC 2.7.7.7]
* FSDG_01572: hypothetical protein [K02314; EC 5.6.2.3]
* FSDG_02035: replicative DNA helicase [K02314; EC 5.6.2.3]
* FSDG_00141: DNA primase [K02316; EC 2.7.7.101]
* FSDG_01149: hypothetical protein [K02316; EC 2.7.7.101]
* FSDG_01479: hypothetical protein [K02316; EC 2.7.7.101]
* FSDG_00155: single-stranded DNA-binding protein [K03111]
* FSDG_01358: ribonuclease HII [K03470; EC 3.1.26.4]
* FSDG_01846: DNA ligase [K01972; EC 6.5.1.2]
